# Lpl
Organism: Mus musculus (translated from human by orthology)
Modification: phosphorylation
Evidence: text mining, prediction, high-throughput screens or automatic expansion of pathway diagrams; not curated as such by hand; the effect may be indirect
Protein name: Lipoprotein lipase

Proteins and sites reported downstream:
Stat1: Tyr701 [REACH; PMID 15994321]; Ser727 [REACH; PMID 15994321]